# Amino acid metabolism > degradation > arginine > urease accessory protein activities

Organism: Selaginella moellendorffii
Source: MapMan bin assignment (PLAZA 5.0)

Amino acid metabolism > degradation > arginine > urease accessory protein activities > urease accessory protein (ureD) (1):
SMO203G0088

Amino acid metabolism > degradation > arginine > urease accessory protein activities > urease accessory protein (ureF) (1):
SMO137G0182

Amino acid metabolism > degradation > arginine > urease accessory protein activities > urease accessory protein (ureG) (1):
SMO353G0068

Identifier: 4.2.1.3
Parent bin: Amino acid metabolism > degradation > arginine
Child terms with annotated genes: Amino acid metabolism > degradation > arginine > urease accessory protein activities > urease accessory protein (ureD) (1); Amino acid metabolism > degradation > arginine > urease accessory protein activities > urease accessory protein (ureF) (1); Amino acid metabolism > degradation > arginine > urease accessory protein activities > urease accessory protein (ureG) (1)
